Hormone signaling, transport, and metabolism

Organism: Arabidopsis thaliana
Source: Plant Reactome R-ATH-2744341

Inferred computationally, by protein orthology, from the curated rice pathway; names of forms and residue numbers follow that pathway's proteins.

Part of: Metabolism and regulation
Sub-pathways:
- Strigolactone biosynthesis (followed by: Strigolactone signaling)
- Strigolactone signaling
- IAA biosynthesis I
- IAA biosynthesis II
- IAA biosynthesis VI (via indole-3-acetamide)
- Brassinosteroid biosynthesis II
- Cytokinins 7-N-glucoside biosynthesis
- Cytokinins 9-N-glucoside biosynthesis
- Cytokinins-O-glucoside biosynthesis
- Jasmonic acid biosynthesis
- Jasmonic acid signaling
- GA12 biosynthesis
- Gibberellin biosynthesis I (non C-3, non C-13 hydroxylation)
- Gibberellin biosynthesis II (early C-3 hydroxylation)
- Gibberellin biosynthesis III (early C-13 hydroxylation)
- ABA biosynthesis and mediated signaling
- Abscisic acid homeostasis
- Ethylene biosynthesis and signaling
- Brassinosteroid signaling
- Gibberellin signaling
- Salicylic acid signaling
- Auxin signalling
- Auxin transport

Participating genes (sub-pathways included) (277): AAO1, AAO2, AAO3, AAS, ABA2, ACO2, ACS1, ACS11, ACS2, ACS4, ACS5, ACS7, ACS8, ACS9, AFB2, AFB3, AFB4, AFB5, AFP1, AFP2, AFP3, AHBP-1B, AIB, AMI1, AO4, ARF10, ARF16, ARF17, ARF19, ARF2, ARF6, ARF8, AT1G01260, AT1G03960, AT1G07200, AT1G12010, AT1G13460, AT1G14580, AT1G20925, AT1G31670, AT1G31690, AT1G31710, AT1G35190, AT1G54450, AT1G63100, AT1G71090, AT1G72590, AT1G75340, AT1G76520, AT1G76530, AT2G16530, AT2G17500, AT2G18750, AT2G29970, AT2G40130, AT3G03990, AT3G26020, AT3G46480, AT3G46490, AT3G46500, AT3G46650, AT3G46680, AT3G46690, AT3G46700, AT3G46720, AT3G48080, AT3G55700, AT3G55710, AT4G16430, AT4G25800, AT4G33070, AT5G01320, AT5G01990, AT5G05880, AT5G05890, AT5G05900, AT5G16010, AT5G28850, AT5G28900, AT5G37950, AT5G38010, AT5G38040, AT5G44090, AT5G57580, AT5G62570, AT5G65980, ATB BETA, AXR3, B ALPHA, BCAT3, BEH1, BEH2, BEH4, BES1, BIM1, BIN2, BRCA2(IV), BRCA2B, BSK1, BSK2, BSL1, BSL2, BSL3, BZR1, CCD7, CCD8, CER10, COI1, CPK26, CPK5, CPK6, CYP711A1, CYP79B2, CYP79B3, CYP79C1, CYP79C2, CYP79F1, CYP79F2, CYP88A3, D27, DET2, EDS1, EDS16, EFE, EIN4, EIR1, ERF-1, ERF2, ERS2, ETR2, ETT, FYPP1, FYPP3, GA2OX8, GA3, GAI, GID1A, GID1B, GID1C, GRF3, GRF5, GRF6, GRF7, GRF8, GRH1, GSK1, HAB1, HAB2, HAI1, HAI2, HAI3, HD1, HDA6, HSFB3, IAA10, IAA11, IAA12, IAA13, IAA14, IAA16, IAA18, IAA26, IAA27, IAA31, IAA7, IAR3, ICS2, IDD11, IDD14, IDD16, IDD4, IDD5, IDD7, ILL1, ILL2, ILL3, ILL5, ILL6, ILR1, JAR1, KAO2, KAT1, KAT2, LOX2, LOX3, LOX4, MAX2, MP, MPK5, MYC2, MYC3, MYC4, NCED2, NCED3, NCED5, NCED9, NIG1, NINJA, NIT1, NIT2, NIT3, NIT4, NPH4, NPR1, NPR3, NPR4, OBF5, OPR3, OST1, OZS1, PAD4, PDC2, PDC3, PIF4, PIL6, PIN1, PIN3, PIN4, PIN5, PIN7, PIN8, PLA2-ALPHA, PP2A, PP2A-1, PP2A-2, PP2A-3, PP2A-4, PP2CA, PPX1, PPX2, RAD51, RGA1, SAM-2, SAM1, SARD1, SGR5, SKdZeta, SNRK2.2, SNRK2.3, SSN2, TAA1, TAR1, TAR2, TDR1, TGA6, TGA9, TIR1, TMAC2, TPL, TPR1, TPR2, TPR3, TYRDC, UBC28, UGT73D1, UGT76B1, UGT76C1, UGT76C2, UGT76D1, UGT76E1, UGT76E11, UGT76E12, UGT76E2, WAT1, WRKY11, WRKY17, WRKY18, WRKY40, WRKY60, WRKY69, YSL1, YSL2, YSL3, YUC1, YUC2, YUC4, YUC6